Organism: Gordonibacter urolithinfaciens. Proteins placed by automatic annotation (unreviewed entries).

Sub-pathway: menaquinol from 1,4-dihydroxy-2-naphthoate
Step 2 of 2: demethylmenaquinone methyltransferase (EC 2.1.1.163). Genes: menG (GO738_01510, A0A6N8IDR7)
  a 2-demethylmenaquinol + S-adenosyl-L-methionine = a menaquinol + S-adenosyl-L-homocysteine + H(+) [RHEA:42640]

Not placed at a step:
Member: 2-succinyl-5-enolpyruvyl-6-hydroxy-3-cyclohexene-1-carboxylic-acid synthase (EC 2.2.1.9). Genes: menD (GO738_10035, A0A6N8IK78)
  isochorismate + 2-oxoglutarate + H(+) = 5-enolpyruvoyl-6-hydroxy-2-succinyl-cyclohex-3-ene-1-carboxylate + CO2 [RHEA:25593]
Member: 1,4-dihydroxy-2-naphthoyl-CoA synthase (EC 4.1.3.36). Genes: menB (GO738_10020, A0A6N8ILG7)
  2-succinylbenzoyl-CoA + H(+) = 1,4-dihydroxy-2-naphthoyl-CoA + H2O [RHEA:26562]
Other members. Genes: GO738_04520 (A0A6N8IFL9), menC (GO738_10015, A0A6N8IIV9)

Pathway: menaquinone biosynthesis (quinol/quinone metabolism) in Gordonibacter urolithinfaciens.
